Protoporphyrin-IX biosynthesis in Brevundimonas vancanneytii

Class: Porphyrin-containing compound metabolism. Proteins placed by automatic annotation (unreviewed entries).

Sub-pathway: 5-aminolevulinate from glycine
Step 1 of 1: 5-aminolevulinate synthase (EC 2.3.1.37). Genes: hemA_1 (NCTC9239_00305, A0A4P1JVQ0), hemA_2 (NCTC9239_01758, A0A4P1K5X7)
  succinyl-CoA + glycine + H(+) = 5-aminolevulinate + CO2 + CoA [RHEA:12921]

Sub-pathway: coproporphyrinogen-III from 5-aminolevulinate
Step 1 of 4: porphobilinogen synthase (EC 4.2.1.24). Genes: hemB (NCTC9239_01212, A0A4P1K0Z3)
  2 5-aminolevulinate = porphobilinogen + 2 H2O + H(+) [RHEA:24064]
Step 2 of 4: hydroxymethylbilane synthase (EC 2.5.1.61). Genes: hemC (NCTC9239_03208, A0A4P1KJW2)
  4 porphobilinogen + H2O = hydroxymethylbilane + 4 NH4(+) [RHEA:13185]

Sub-pathway: protoporphyrinogen-IX from coproporphyrinogen-III (AdoMet route)
Step 1 of 1: coproporphyrinogen dehydrogenase (EC 1.3.98.3). Genes: hemN_1 (NCTC9239_01365, A0A4P1K3G5)
  coproporphyrinogen III + 2 S-adenosyl-L-methionine = protoporphyrinogen IX + 2 5'-deoxyadenosine + 2 L-methionine + 2 CO2 [RHEA:15425]

Sub-pathway: protoporphyrinogen-IX from coproporphyrinogen-III (O2 route)
Step 1 of 1: coproporphyrinogen oxidase (EC 1.3.3.3). Genes: hemF (NCTC9239_00997, A0A4P1JY74)
  coproporphyrinogen III + O2 + 2 H(+) = protoporphyrinogen IX + 2 CO2 + 2 H2O [RHEA:18257]

Sub-pathway: protoporphyrin-IX from protoporphyrinogen-IX
Step 1 of 1. Genes: NCTC9239_03288 (A0A4P1KHT7)
  protoporphyrinogen IX + 3 A = protoporphyrin IX + 3 AH2 [RHEA:62000]

Not placed at a step:
Other members. Genes: hemE (NCTC9239_03290, A0A4P1KHL4)
